Organism: Castanea mollissima
Source: PlantRegMap (part 3 of 3)

Genes with the motif in their promoter, continued:
g48240, g14480, g60168, g56498, g73195, g12538, g67419, g35176, augustus_masked-scaffold01394-abinit-gene-0.9, maker-scaffold03292-augustus-gene-0.14, g4289, maker-scaffold07098-snap-gene-0.17, maker-scaffold01787-augustus-gene-0.20, g45642, g3824, g10274, g2985, g75537, maker-scaffold08068-augustus-gene-0.13, g26523, g41951, g4780, maker-scaffold01214-augustus-gene-0.34, g45145, g65188,
g57395, augustus_masked-scaffold02734-abinit-gene-0.2, g11473, g16058, g47954, g22708, g3438, g49512, g78632, maker-scaffold02135-augustus-gene-0.31, g35093, g45395, g12112, maker-scaffold01253-augustus-gene-0.22, g35097, g73973, g68326, g9879, g54074, augustus_masked-scaffold00411-abinit-gene-0.5, g39372, g41969, g69080, snap_masked-scaffold00359-abinit-gene-0.17, g39935,
g50361, augustus_masked-scaffold01198-abinit-gene-0.6, g53277, g11693, g20096, g29759, maker-scaffold03406-snap-gene-0.30, g13885, maker-scaffold04952-augustus-gene-0.21, g53669, g31532, g26003, augustus_masked-scaffold04347-abinit-gene-0.4, maker-scaffold01641-augustus-gene-0.28, g59646, g15087, g35602, maker-scaffold03374-snap-gene-0.21, g48490, g71952, g70410, maker-scaffold02204-snap-gene-0.37, g66707, g46931, g29304,
maker-scaffold01048-augustus-gene-0.26, g59058, g19067, g66003, g61086, g9021, g62370, g64608, g27274, maker-scaffold05431-augustus-gene-0.15, g28950, g63671, g61289, g57865, g3991, maker-scaffold04586-snap-gene-0.14, g56527, g73604, g28738, g18585, augustus_masked-scaffold22394-abinit-gene-0.0, g40400, g73467, g42982, maker-scaffold11562-snap-gene-0.12,
g34111, g10946, g65431, maker-scaffold06536-augustus-gene-0.19, g29823, g44122, augustus_masked-scaffold03775-abinit-gene-0.2, g72344, g20150, g34828, g24430, g63465, g60750, g62786, g65734, g20778, augustus_masked-scaffold20043-abinit-gene-0.1, g34420, snap_masked-scaffold03847-abinit-gene-0.14, g69483, g18956, maker-scaffold00277-snap-gene-0.24, g77893, augustus_masked-scaffold00932-abinit-gene-0.16, g667,
g53111, maker-scaffold04694-snap-gene-0.21, augustus_masked-scaffold03122-abinit-gene-0.8, g21746, g31855, g30273, maker-scaffold03118-snap-gene-0.13, g34790, g37236, maker-scaffold04306-augustus-gene-0.24, g6181, g7257, g8555, g11068, g60528, g32983, g18493, g32045, maker-scaffold07757-augustus-gene-0.9, g66841, g17347, g2870, g57502, g17844, g38356,
g14118, g25950, g22249, maker-scaffold00877-augustus-gene-0.31, snap_masked-scaffold01056-abinit-gene-0.13, maker-scaffold10427-snap-gene-0.11, g36194, augustus_masked-scaffold03034-abinit-gene-0.1, g22258, g16861, g50232, g71511, g37604, g5784, maker-scaffold35420-snap-gene-0.1, g57471, g67871, g53079, augustus_masked-scaffold08396-abinit-gene-0.1, g18457, g12053, g53363, g49991, g63338, g73797,
g11307, g32863, maker-scaffold15698-snap-gene-0.0, g34957, g33997, g62851, g19505, g62265, g56258, g21831, maker-scaffold10758-snap-gene-0.12, g47579, g69671, maker-scaffold07519-snap-gene-0.15, g36752, augustus_masked-scaffold00777-abinit-gene-0.3, augustus_masked-scaffold09890-abinit-gene-0.0, maker-scaffold06585-snap-gene-0.10, maker-scaffold08701-snap-gene-0.7, g22560, maker-scaffold04266-augustus-gene-0.11, g8204, g55793, g45456, maker-scaffold01008-snap-gene-0.53,
g29910, g44191, g26073, g68990, g4787, g71485, g59897, g42711, maker-scaffold00317-snap-gene-0.51, g39132, g25016, maker-scaffold02536-snap-gene-0.21, maker-scaffold06690-augustus-gene-0.5, g34654, maker-scaffold00760-snap-gene-0.44, g76926, g40094, g48670, g24725, g43371, g60606, g21892, g5617, g32050, maker-scaffold21413-augustus-gene-0.6,
g23879, g51834, g49375, maker-scaffold07069-snap-gene-0.14, g69482, g39396, g25415, g48985, maker-scaffold00283-augustus-gene-0.41, maker-scaffold02644-snap-gene-0.43, g69081, g61011, g12364, maker-scaffold00866-augustus-gene-0.35, g57966, g7684, g60969, g58597, g26353, g55511, g8229, maker-scaffold02047-snap-gene-0.24, g9115, g47771, g43277,
g20429, g71283, maker-scaffold07790-snap-gene-0.15, maker-scaffold01768-snap-gene-0.40, g1657, g26498, g50094, g44461, maker-scaffold07330-snap-gene-0.10, snap_masked-scaffold08099-abinit-gene-0.7, augustus_masked-scaffold02965-abinit-gene-0.4, g74406, g2982, g3667, g53858, g15680, g77938, g39805, maker-scaffold01155-augustus-gene-0.29, g11860, augustus_masked-scaffold32124-abinit-gene-0.0, g53710, g2037, g18069, maker-scaffold10664-snap-gene-0.14,
g53058, g14907, g72195, augustus_masked-scaffold02406-abinit-gene-0.9, g14879, maker-scaffold03973-snap-gene-0.14, g16675, g59827, g49827, maker-scaffold03136-snap-gene-0.29, g57674, maker-scaffold00714-augustus-gene-0.37, maker-scaffold02041-snap-gene-0.39, g1797, maker-scaffold00154-augustus-gene-0.25, g46210, g8241, g26423, g4790, g52801, g31416, g55071, g13045, g8637, g29897,
g45184, g15628, maker-scaffold07227-snap-gene-0.23, g64450, g27938, g59308, g74881, g43937, g20723, g54602, g43726, g61522, augustus_masked-scaffold16382-abinit-gene-0.0, g21162, g76339, augustus_masked-scaffold01097-abinit-gene-0.4, g17239, maker-scaffold03409-augustus-gene-0.16, g66035, maker-scaffold02959-augustus-gene-0.16, g75052, maker-scaffold32882-snap-gene-0.4, g19083, g10927, g74927,
g15486, g74780, g18323, g56001, augustus_masked-scaffold00804-abinit-gene-0.12, g78802, g4174, maker-scaffold02125-snap-gene-0.34, g8959, g63125, g68852, g79126, g54018, snap_masked-scaffold05138-abinit-gene-0.9, augustus_masked-scaffold02422-abinit-gene-0.4, g36008, g4213, maker-scaffold01245-snap-gene-0.39, g6333, g23495, maker-scaffold01349-augustus-gene-0.36, g2108, g18035, g26024, g56467,
maker-scaffold01093-snap-gene-0.32, maker-scaffold01810-augustus-gene-0.23, g48335, g8082, g63760, g34069, g47586, maker-scaffold02031-augustus-gene-0.24, g16340, g26323, g60404, g33574, g59877, g21956, g9381, g47223, g62540, g65685, g58746, g36466, g12685, g33201, augustus_masked-scaffold01733-abinit-gene-0.0, g36217, maker-scaffold00778-snap-gene-0.39,
maker-scaffold30125-snap-gene-0.9, g35086, g36534, g33422, maker-scaffold01963-snap-gene-0.31, maker-scaffold08578-snap-gene-0.14, g62465, g49924, g3832, g57473, g8845, g26008, g52067, g66081, augustus_masked-scaffold03328-abinit-gene-0.6, g23125, g55653, g67979, g45914, g12992, g53264, g25593, g49916, g5859, g46205,
g45466, g39980, g28947, g6794, g51558, g71450, g74616, g2945, g23904, g16645, g41880, g40893, g4424, augustus_masked-scaffold01123-abinit-gene-0.9, g74318, g71414, g38652, g17118, g49044, g29949, g33397, g29344, g38149, g2574, g26384,
maker-scaffold09141-snap-gene-0.8, snap_masked-scaffold00536-abinit-gene-0.28, g4948, g53354, g64101, maker-scaffold01754-augustus-gene-0.25, g54319, g41134, g22694, g1708, g66906, g67339, g50020, g5468, g43702, maker-scaffold01850-snap-gene-0.29, g1862, g53684, g15464, g63953, maker-scaffold07121-snap-gene-0.6, g53682, g10777, maker-scaffold17290-snap-gene-0.3, g25978,
g52620, g29640, g2978, g30215, augustus_masked-scaffold02562-abinit-gene-0.5, g13669, g7300, g24202, augustus_masked-scaffold00024-abinit-gene-0.3, maker-scaffold02427-snap-gene-0.36, g22890, g55216, g7029, g20204, g20872, g685, g16773, maker-scaffold00183-augustus-gene-0.36, g43964, g36388, g68051, maker-scaffold00724-augustus-gene-0.41, g68180, g35522, snap_masked-scaffold10806-abinit-gene-0.2,
maker-scaffold02374-augustus-gene-0.21, maker-scaffold05918-snap-gene-0.15, g19444, g32231, g79028, g52556, g21285, g46329, g44674, g23360, g21779, maker-scaffold00207-snap-gene-0.26, g48553, g77637, snap_masked-scaffold00212-abinit-gene-1.18, g22416, g20575, augustus_masked-scaffold01308-abinit-gene-0.7, g35277, maker-scaffold02530-snap-gene-0.34, g63369, g14974, g38177, g40975, g60819,
g33955, g77366, augustus_masked-scaffold02184-abinit-gene-0.5, g39602, snap_masked-scaffold03270-abinit-gene-0.8, g50940, g34775, augustus_masked-scaffold00703-abinit-gene-0.1, maker-scaffold03755-augustus-gene-0.19, g30440, g67795, g25011, g31788, g2519, g65972, g14410, g60996, g20190, g6723, g24653, g68282, maker-scaffold08638-snap-gene-0.12, g1229, g10164, g1479,
g47283, maker-scaffold08802-snap-gene-0.7, g33194, maker-scaffold00005-snap-gene-1.43, maker-scaffold11057-snap-gene-0.9, g10926, g45298, g51125, g17040, g19256, maker-scaffold01997-augustus-gene-0.17, g74089, g63933, augustus_masked-scaffold07086-abinit-gene-0.2, g14402, g12411, g23364, g12377, maker-scaffold11791-augustus-gene-0.2, g45732, g47956, g23049, g14977, g67653, snap_masked-scaffold06163-abinit-gene-0.13,
g90, g23437, g30272, g5062, maker-scaffold02119-snap-gene-0.34, g51419, g7973, augustus_masked-scaffold07786-abinit-gene-0.3, g26060, g51323, g29452, g3224, g51599, g9834, g20870, maker-scaffold11978-snap-gene-0.7, g25445, g43503, g60303, g12667, g71495, g62114, g8357, maker-scaffold00298-augustus-gene-0.40, g32235,
maker-scaffold00062-augustus-gene-0.20, maker-scaffold07618-augustus-gene-0.17, maker-scaffold00843-snap-gene-0.52, snap_masked-scaffold04563-abinit-gene-0.3, g11853, g43640, g13470, g15263, g15399, g60955, g18543, g30089, g6863, g45839, maker-scaffold11085-augustus-gene-0.8, maker-scaffold00151-augustus-gene-0.37, maker-scaffold03265-augustus-gene-0.25, maker-scaffold16973-snap-gene-0.9, g17363, g45433, g6827, g60281, g65771, g65902, maker-scaffold04737-augustus-gene-0.23,
maker-scaffold09233-augustus-gene-0.11, g48371, g47064, maker-scaffold17037-snap-gene-0.5, g9953, g19421, maker-scaffold00060-snap-gene-1.63, g78799, g52043, g63150, g46072, g2410, g58714, maker-scaffold03553-augustus-gene-0.35, g6718, g73101, g26377, augustus_masked-scaffold00275-abinit-gene-0.7, augustus_masked-scaffold00191-abinit-gene-1.0, g3209, g70000, g44934, maker-scaffold00125-snap-gene-0.42, g7642, g59318,
g27624, g65267, g66729, g128, g56121, g23622, g77607, g51288, g59329, g18407, g40745, g56669, g36571, g1618, g35056, augustus_masked-scaffold01629-abinit-gene-0.6, g41863, g7656, maker-scaffold15024-snap-gene-0.7, g27354, g22267, g42182, g28523, g45121, g54158,
maker-scaffold16586-augustus-gene-0.5, g2225, g2402, g40134, g22610, g15269, g17350, g3896, g54339, g65582, g56646, g28844, g57590, g6720, maker-scaffold21943-augustus-gene-0.2, g13465, g73144, g26408, maker-scaffold11280-augustus-gene-0.4, g67072, g16362, g19881, g65368, g13961, maker-scaffold05187-snap-gene-0.24,
g5841, g19407, g3757, g50192, g78275, g50898, g42123, g4570, g50213, g2961, g16774, maker-scaffold02769-augustus-gene-0.21, g18625, g17985, g18114, maker-scaffold00690-augustus-gene-0.46, g50926, g59086, maker-scaffold06455-snap-gene-0.17, maker-scaffold00040-snap-gene-2.16, g51694, g979, maker-scaffold00070-augustus-gene-1.49, g2109, g62283,
g53721, g41807, g65783, g10156, g50755, g55740, g39360, g44052, g70838, g77241, g25995, g58084, g24711, g50923, augustus_masked-scaffold00272-abinit-gene-0.0, g19557, g58358, g11790, g42581, g40023, g64734, g36860, g8205, g28105, g41194,
g26152, maker-scaffold03725-augustus-gene-0.14, g4328, g45327, g65567, g2757, g5080, g25227, g58540, g11191, g33702, g79047, g24217, g43177, g15564, snap_masked-scaffold01219-abinit-gene-0.11, g63372, g35789, g6310, g44165, g1765, g23420, g639, g56469, g68879,
g38574, g31860, g12735, augustus_masked-scaffold03202-abinit-gene-0.1, g10888, g7788, g63478, g51641, g16626, g36198, g46627, g71999, maker-scaffold03362-snap-gene-0.16, snap_masked-scaffold11247-abinit-gene-0.3, g2021, g69885, g70211, g22506, g40302, g28095, g36823, g9438, snap_masked-scaffold26012-abinit-gene-0.1, maker-scaffold00457-augustus-gene-0.19, snap_masked-scaffold06135-abinit-gene-0.14,
g73916, g57816, maker-scaffold19822-augustus-gene-0.2, g70117, g5007, g52661, g25706, g29332, maker-scaffold01136-snap-gene-0.41, g59363, g61124, g57891, g17397, maker-scaffold00064-snap-gene-0.35, g38906, g13507, maker-scaffold14157-augustus-gene-0.4, maker-scaffold00678-augustus-gene-0.21, g27382, g56795, maker-scaffold00918-augustus-gene-0.38, g43753, g52440, augustus_masked-scaffold05605-abinit-gene-0.2, g34068,
g74239, augustus_masked-scaffold01772-abinit-gene-0.0, g47244, g2063, g30319, g54833, g74231, g51935, g31129, snap_masked-scaffold03592-abinit-gene-0.13, maker-scaffold01269-snap-gene-0.44, maker-scaffold05361-augustus-gene-0.17, snap_masked-scaffold34816-abinit-gene-0.3, g52820, maker-scaffold05696-augustus-gene-0.20, g42766, g57937, g33987, g28046, maker-scaffold01430-augustus-gene-0.42, g52842, g65933, maker-scaffold29115-augustus-gene-0.2, g46760, augustus_masked-scaffold03740-abinit-gene-0.1,
g57464, g19636, g25705, maker-scaffold00586-augustus-gene-0.42, g15793, g52119, g13340, maker-scaffold34918-snap-gene-0.2, maker-scaffold09862-snap-gene-0.8, g1212, maker-scaffold12625-augustus-gene-0.12, g39491, g55597, snap_masked-scaffold11589-abinit-gene-0.5, augustus_masked-scaffold07862-abinit-gene-0.1, maker-scaffold05143-augustus-gene-0.16, g19496, g78558, g75475, g9902, g37110, g35007, g33130, g15283, augustus_masked-scaffold07076-abinit-gene-0.2,
g36454, g24232, g13835, g33228, g66665, g17758, g61, augustus_masked-scaffold24869-abinit-gene-0.0, g6150, maker-scaffold07555-snap-gene-0.12, g50194, g36943, g21071, g27802, g13501, augustus_masked-scaffold13942-abinit-gene-0.0, maker-scaffold01728-augustus-gene-0.23, g41015, g35774, g172, g7486, augustus_masked-scaffold01768-abinit-gene-0.5, g3236, g11840, g54566,
g56654, g51402, g26116, g33722, g16697, maker-scaffold00525-snap-gene-0.37, g24486, g12248, g52879, g44068, g28792, g35605, g47325, g37178, maker-scaffold00538-augustus-gene-0.41, g51275, g24911, g35339, g47695, g45709, maker-scaffold01979-snap-gene-0.17, g6557, g8925, g75520, g5234,
g34431, g24660, g23250, g78848, g18409, g49166, g59832, g46734, g43458, maker-scaffold07300-augustus-gene-0.6, g45469, g39889, augustus_masked-scaffold00158-abinit-gene-1.4, g49017, g78325, maker-scaffold15259-augustus-gene-0.3, g76525, augustus_masked-scaffold05705-abinit-gene-0.3, g34741, g75259, maker-scaffold02213-snap-gene-0.36, g36905, g26637, g45126, g6111,
g60500, g3666, g72282, g39948, g23690, g37959, g48409, g76380, maker-scaffold14923-snap-gene-0.10, maker-scaffold00950-augustus-gene-0.28, g45334, g5658, g79624, g20423, g1561, g12615, g19005, g40824, g27162, g44364, g63475, g66967, g75566, g39469, g48406,
g28603, g66706, maker-scaffold00491-snap-gene-1.13, g34499, augustus_masked-scaffold05227-abinit-gene-0.4, g44611, g47031, g32403, g60545, g39806, g24535, g4823, g9890, snap_masked-scaffold02339-abinit-gene-0.18, maker-scaffold01868-augustus-gene-0.14, g19787, g15403, maker-scaffold01099-augustus-gene-0.43, augustus_masked-scaffold17754-abinit-gene-0.0, g56873, g71494, g66685, g25361, g53857, g14358,
g43914, g58622, g55518, g64075, g18206, maker-scaffold01935-snap-gene-0.30, maker-scaffold09425-augustus-gene-0.9, g34977, g44907, g56483, maker-scaffold18409-augustus-gene-0.5, g10533, g70250, g49077, g62180, g981, g7564, g51255, maker-scaffold01386-augustus-gene-0.42, g47800, augustus_masked-scaffold11098-abinit-gene-0.0, g5647, g44507, snap_masked-scaffold08175-abinit-gene-0.6, g50635,
g63113, g24000, g66249, g7048, augustus_masked-scaffold03724-abinit-gene-0.8, g57186, g26968, g49207, g37133, g23801, g14467, g21635, g48611, g47370, g60567, augustus_masked-scaffold03441-abinit-gene-0.0, g30706, g29935, g25237, g75380, g49855, g74153, g75012, maker-scaffold01685-snap-gene-0.41, g10201,
maker-scaffold03551-augustus-gene-0.11, g21937, g18292, augustus_masked-scaffold12941-abinit-gene-0.2, g37885, g3022, g65509, g15015, g15855, maker-scaffold18108-augustus-gene-0.2, g23429, maker-scaffold11347-augustus-gene-0.10, augustus_masked-scaffold14060-abinit-gene-0.2, maker-scaffold01128-augustus-gene-0.14, g12676, g50944, g57123, g32776, g42769, g46049, g14409, maker-scaffold03141-augustus-gene-0.18, g10217, g6466, g20095,
maker-scaffold08278-augustus-gene-0.11, g35055, g65306, snap_masked-scaffold14408-abinit-gene-0.4, g39801, augustus_masked-scaffold00523-abinit-gene-0.8, g22281, g63179, g50498, g58681, g659, g41804, g28489, g49449, g46213, g60249, g31859, g4982, g14142, g3007, g13321, g55075, g31773, g50402, maker-scaffold05091-snap-gene-0.18,
g47285, g44700, g33612, g9870, augustus_masked-scaffold00494-abinit-gene-0.12, g65362, g21739, g73024, g56764, g21053, g69472, g66637, g10843, augustus_masked-scaffold00834-abinit-gene-0.1, g2203, g57104, g68200, maker-scaffold02089-snap-gene-0.45, g38247, maker-scaffold01287-augustus-gene-0.30, g24131, g14395, g75619, maker-scaffold01919-snap-gene-0.23, g67811,
maker-scaffold27594-snap-gene-0.4, g14344, g11762, maker-scaffold02100-snap-gene-0.32, g61778, g38471, snap_masked-scaffold06314-abinit-gene-0.7, maker-scaffold07495-augustus-gene-0.13, snap_masked-scaffold00045-abinit-gene-1.50, g55541, g34944, g28460, g68975, g64990, maker-scaffold00494-augustus-gene-0.38, g19791, g28829, g52909, g26821, g14582, g18308, maker-scaffold08163-augustus-gene-0.11, maker-scaffold00229-augustus-gene-1.20, snap_masked-scaffold03205-abinit-gene-0.18, g3806,
g79721, g43087, g79134, g5958, g36690, maker-scaffold06887-snap-gene-0.12, g22073, maker-scaffold01076-snap-gene-0.35, g3920, maker-scaffold00302-snap-gene-0.45, g75816, g32138, g24594, g62518, maker-scaffold10692-snap-gene-0.12, g39231, g54400, g48197, maker-scaffold13859-snap-gene-0.7, maker-scaffold06022-snap-gene-0.7, augustus_masked-scaffold04313-abinit-gene-0.3, maker-scaffold21929-augustus-gene-0.2, g32360, g39351, maker-scaffold07251-augustus-gene-0.9,
g23880, maker-scaffold18922-snap-gene-0.8, g29223, g70379, g58563, maker-scaffold01414-snap-gene-0.33, g41461, snap_masked-scaffold01219-abinit-gene-0.14, g37050, g960, g66829, snap_masked-scaffold06134-abinit-gene-0.15, snap_masked-scaffold00622-abinit-gene-0.38, g62403, g21741, g78889, g55017, maker-scaffold01147-augustus-gene-0.29, g7883, g21513, g43923, g16349, g63871, g76927, maker-scaffold01110-snap-gene-0.34,
g56798, augustus_masked-scaffold00529-abinit-gene-1.1, g13650, g30261, g4696, g29542, augustus_masked-scaffold16163-abinit-gene-0.0, g60383, g65909, maker-scaffold11247-augustus-gene-0.6, g21533, g28297, augustus_masked-scaffold26198-abinit-gene-0.0, g72445, g61549, g23161, maker-scaffold02668-snap-gene-0.26, maker-scaffold07736-augustus-gene-0.14, g50969, maker-scaffold00196-augustus-gene-0.24, g24549, g63072, g62544, augustus_masked-scaffold10867-abinit-gene-0.1, g39605,
maker-scaffold07075-augustus-gene-0.7, g59647, g5837, g71917, g46565, g7654, g30954, g59006, g18437, g65877, g13144, g78252, maker-scaffold00510-snap-gene-1.26, maker-scaffold38392-augustus-gene-0.2, maker-scaffold00427-augustus-gene-0.38, snap_masked-scaffold11586-abinit-gene-0.6, g2198, g39386, g41659, maker-scaffold00221-snap-gene-0.37, augustus_masked-scaffold09580-abinit-gene-0.0, g14953, g9095, maker-scaffold01418-augustus-gene-0.31, g69352,
g22676, g47309, augustus_masked-scaffold00465-abinit-gene-0.1, maker-scaffold10591-snap-gene-0.12, maker-scaffold01756-augustus-gene-0.22, g66105, g35978, augustus_masked-scaffold07975-abinit-gene-0.0, maker-scaffold02248-augustus-gene-0.35, g13288, augustus_masked-scaffold00332-abinit-gene-0.15, g27558, g17914, g48918, augustus_masked-scaffold01258-abinit-gene-0.6, g60749, g66087, g48944, maker-scaffold09569-snap-gene-0.16, maker-scaffold05838-augustus-gene-0.3, g32113, maker-scaffold09816-augustus-gene-0.13, g49837, g2829, g30853,
g2485, g70252, g12976, g76877, g48333, g20175, g55140, maker-scaffold05386-snap-gene-0.10, g17847, augustus_masked-scaffold04327-abinit-gene-0.3, g38348, g75889, g16864, g51861, g72502, g56280, g46268, g28330, g38790, g25230, g70340, g1293, maker-scaffold00505-snap-gene-1.12, g10922, g38858,
g56502, g55329, augustus_masked-scaffold00551-abinit-gene-0.3, g8139, maker-scaffold03649-augustus-gene-0.18, g729, g2093, g33789, maker-scaffold01228-augustus-gene-0.65, g32375, g44822, g11611, g8332, maker-scaffold01198-augustus-gene-0.27, g3842, g59328, g9135, g37439, g50662, g57057, maker-scaffold01314-snap-gene-0.30, g54568, maker-scaffold00239-augustus-gene-1.22, g14385, g15222,
maker-scaffold02204-augustus-gene-0.32, g33761, augustus_masked-scaffold03939-abinit-gene-0.6, g66345, g59829, g66977, snap_masked-scaffold36134-abinit-gene-0.5, maker-scaffold06762-augustus-gene-0.9, g23534, snap_masked-scaffold00289-abinit-gene-0.26, g7763, g52528, g24349, g56682, g34817, g64587, g20759, snap_masked-scaffold37645-abinit-gene-0.4, g50620, g15971, g31435, g31156, g37112, maker-scaffold00268-snap-gene-0.41, g71177,
g46166, g55187, g71801, g22585, maker-scaffold01009-augustus-gene-0.43, g51124, g30013, g29825, g40240, maker-scaffold00302-snap-gene-0.44, g43485, g77735, g32082, snap_masked-scaffold04275-abinit-gene-0.5, maker-scaffold00151-snap-gene-0.43, maker-scaffold11149-snap-gene-0.8, g16300, g4712, g59439, g54636, g51912, g10158, g14675, g26748, g24700,
maker-scaffold24211-augustus-gene-0.4, g64482, maker-scaffold20114-augustus-gene-0.2, g11345, maker-scaffold13767-snap-gene-0.8, g23068, g30691, g52469, g61226, g5513, g63597, g10916, g54803, g10776, g76011, maker-scaffold12139-snap-gene-0.6, snap_masked-scaffold04247-abinit-gene-0.13, snap_masked-scaffold09860-abinit-gene-0.8, g50514, augustus_masked-scaffold02974-abinit-gene-0.15, g50154, g79048, g68925, g26434, g35985,
g29045, g61328, maker-scaffold05055-snap-gene-0.11, g48635, g51862, maker-scaffold08878-augustus-gene-0.15, g67936, g50112, maker-scaffold04120-augustus-gene-0.23, g39548, augustus_masked-scaffold01770-abinit-gene-0.6, g71694, maker-scaffold00199-snap-gene-0.30, maker-scaffold02338-augustus-gene-0.23, g12028, maker-scaffold13483-snap-gene-0.8, augustus_masked-scaffold04573-abinit-gene-0.7, maker-scaffold01621-snap-gene-0.49, g1146, g59699, g64960, maker-scaffold01228-snap-gene-0.69, g57808, g31278, g33831,
g51722, g40858, g6435, g23922, g13866, g22842, g57200, g18115, snap_masked-scaffold18282-abinit-gene-0.7, maker-scaffold07146-snap-gene-0.14, g27557, g30852, g16524, g2064, g4257, g43185, g8732, augustus_masked-scaffold22211-abinit-gene-0.0, g42314, maker-scaffold09001-snap-gene-0.14, g74569, augustus_masked-scaffold05172-abinit-gene-0.3, g37258, g17395, g18214,
g69468, g48773, maker-scaffold19998-augustus-gene-0.3, g42969, maker-scaffold07128-augustus-gene-0.10, snap_masked-scaffold04346-abinit-gene-0.17, g51514, g77760, g2966, g41881, maker-scaffold00043-snap-gene-0.54, maker-scaffold00586-augustus-gene-0.44, g22045, g20882, maker-scaffold04319-augustus-gene-0.8, maker-scaffold15915-snap-gene-0.4, g61103, g47981, g70323, g51691, g42023, maker-scaffold09089-snap-gene-0.6, g63626, g70612, g71541,
maker-scaffold10929-augustus-gene-0.10, g25268, g41140, g30070, g8282, g62229, maker-scaffold04027-augustus-gene-0.14, g8553, snap_masked-scaffold00665-abinit-gene-0.26, maker-scaffold01903-snap-gene-0.26, g38047, g78772, g13247, augustus_masked-scaffold00796-abinit-gene-0.3, maker-scaffold39414-augustus-gene-0.2, g22581, g28993, g48320, augustus_masked-scaffold09469-abinit-gene-0.1, g34824, g56478, g4365, g68408, g66725, g36584,
g56363, g48917, g22382, g68539, g60710, g10042, g69864, g74372, maker-scaffold02504-snap-gene-0.25, g57463, g2162, g60793, g46265, g64235, maker-scaffold05266-snap-gene-0.31, g39384, g47763, g59422, g12441, g2981, maker-scaffold06342-snap-gene-0.16, maker-scaffold02333-snap-gene-0.19, g21477, g23093, g6293,
maker-scaffold00332-snap-gene-0.53, g43472, g5496, g36772, g61208, augustus_masked-scaffold00012-abinit-gene-0.5, g72359, g39731, g42592, g8041, g69670, g45593, g11289, g6697, g440, g20274, g26048, g23133, snap_masked-scaffold08322-abinit-gene-0.9, g33209, g17344, g36181, g17883, g13811, augustus_masked-scaffold02074-abinit-gene-0.6,
g32569, g4791, g68195, g46495, maker-scaffold01330-snap-gene-0.36, g14526, g30526, g29875, g48373, g49817, g62082, maker-scaffold00548-augustus-gene-1.11, maker-scaffold12015-snap-gene-0.6, g46763, g34485, g14885, augustus_masked-scaffold00908-abinit-gene-0.1, g75936, g58876, maker-scaffold10316-augustus-gene-0.2, g12017, g46235, augustus_masked-scaffold03931-abinit-gene-0.3, g71448, g25907,
augustus_masked-scaffold15066-abinit-gene-0.0, g11274, g32530, g18055, g625, g40167, g63323, g42457, g40294, maker-scaffold05134-augustus-gene-0.15, g15227, maker-scaffold01609-snap-gene-0.41, g72388, g61556, g26664, g5048, g27100, g36342, maker-scaffold02094-snap-gene-0.27, snap_masked-scaffold04057-abinit-gene-0.11, g2986, maker-scaffold07775-snap-gene-0.18, maker-scaffold01286-augustus-gene-0.15, maker-scaffold00549-augustus-gene-0.35, maker-scaffold16016-augustus-gene-0.5,
g64499, g17963, g46918, g16159, g68705, g48671, g22152, g14681, g64978, maker-scaffold03926-snap-gene-0.28, g4508, g49538, g29112, g32793, g32054, g33818, g72187, g68714, g9127, g26921, g53725, g62647, g1133, g68149, maker-scaffold03806-augustus-gene-0.22,
g12500, g32558, g65755, maker-scaffold05236-snap-gene-0.10, snap_masked-scaffold13698-abinit-gene-0.4, g59077, g65496, maker-scaffold04609-snap-gene-0.29, maker-scaffold02455-augustus-gene-0.26, g39028, g15268, maker-scaffold06389-snap-gene-0.7, g61168, g32611, g63726, g72060, g45361, g859, g36829, g64863, g52134, maker-scaffold07186-augustus-gene-0.11, g58840, maker-scaffold15340-snap-gene-0.7, maker-scaffold01731-snap-gene-0.29,
maker-scaffold00078-snap-gene-1.48, g49949, g31120, g50599, g32734, g7797, g19617, maker-scaffold02906-snap-gene-0.10

Regulon: maker-scaffold01003-augustus-gene-0.45 targets
